Glyma.02G082800 targets
Glycine max, PlantRegMap

Method: promoter motif matches that lie in conserved elements or pass the FunTFBS conservation filter

Targets with a functional binding site (FunTFBS) (49):
Glyma.01G041300, Glyma.01G050400, Glyma.01G149800, Glyma.01G196900, Glyma.02G022800, Glyma.02G068400, Glyma.02G109200, Glyma.02G251900, Glyma.03G074400, Glyma.03G090000, Glyma.03G144800, Glyma.03G193300, Glyma.03G207400, Glyma.03G228000, Glyma.04G208500, Glyma.05G109900, Glyma.06G050500, Glyma.06G265500, Glyma.07G270200, Glyma.08G071300, Glyma.08G251400, Glyma.09G174100, Glyma.09G213900, Glyma.10G002200, Glyma.10G193400,
Glyma.10G270200, Glyma.10G274600, Glyma.11G077300, Glyma.11G118800, Glyma.12G044100, Glyma.12G125300, Glyma.12G197600, Glyma.13G052700, Glyma.13G366000, Glyma.14G086500, Glyma.15G006100, Glyma.15G013600, Glyma.16G016900, Glyma.17G003700, Glyma.17G012700, Glyma.17G157200, Glyma.17G167100, Glyma.19G034500, Glyma.19G147900, Glyma.19G204900, Glyma.19G260900, Glyma.20G149700, Glyma.20G151800, Glyma.20G197000

Targets with a motif in a conserved element (199):
Glyma.10G237100, Glyma.12G155000, Glyma.20G064500, Glyma.05G100600, Glyma.06G275600, Glyma.20G122500, Glyma.18G222300, Glyma.11G055200, Glyma.03G048000, Glyma.18G247200, Glyma.09G113600, Glyma.13G166300, Glyma.02G112900, Glyma.15G084400, Glyma.18G296900, Glyma.06G160200, Glyma.01G174300, Glyma.17G234000, Glyma.08G059700, Glyma.06G147600, Glyma.07G140600, Glyma.14G172300, Glyma.08G055500, Glyma.16G021500, Glyma.20G206000,
Glyma.20G195900, Glyma.02G261700, Glyma.17G117100, Glyma.17G237100, Glyma.19G214000, Glyma.05G176500, Glyma.03G261800, Glyma.18G233800, Glyma.18G002200, Glyma.06G187800, Glyma.02G010400, Glyma.11G115000, Glyma.01G190600, Glyma.03G166300, Glyma.17G004700, Glyma.14G092500, Glyma.12G123700, Glyma.04G238900, Glyma.17G093000, Glyma.08G012300, Glyma.01G193400, Glyma.08G153700, Glyma.20G041700, Glyma.20G102200, Glyma.10G101400,
Glyma.16G179500, Glyma.17G079800, Glyma.12G071900, Glyma.02G271200, Glyma.05G141600, Glyma.18G224100, Glyma.20G238900, Glyma.05G153500, Glyma.09G245800, Glyma.12G032700, Glyma.08G145600, Glyma.20G012200, Glyma.01G116100, Glyma.08G214600, Glyma.01G234500, Glyma.16G100700, Glyma.16G199000, Glyma.16G011400, Glyma.10G173600, Glyma.12G128500, Glyma.02G092700, Glyma.20G179000, Glyma.20G091500, Glyma.01G177400, Glyma.10G015900,
Glyma.13G304400, Glyma.06G058500, Glyma.06G077800, Glyma.01G112100, Glyma.15G078400, Glyma.11G126000, Glyma.06G101500, Glyma.13G071200, Glyma.02G172800, Glyma.12G129800, Glyma.01G164000, Glyma.19G112700, Glyma.16G001300, Glyma.20G211200, Glyma.11G172200, Glyma.14G036900, Glyma.09G132800, Glyma.18G273500, Glyma.19G073800, Glyma.12G050600, Glyma.11G065000, Glyma.11G079500, Glyma.08G344100, Glyma.11G134100, Glyma.01G199600,
Glyma.08G286600, Glyma.11G034300, Glyma.18G075900, Glyma.05G247100, Glyma.15G097000, Glyma.01G066200, Glyma.14G000500, Glyma.08G122600, Glyma.11G142600, Glyma.02G061900, Glyma.20G180400, Glyma.02G058800, Glyma.01G063200, Glyma.12G154900, Glyma.14G061500, Glyma.02G150900, Glyma.07G069700, Glyma.12G165000, Glyma.03G164300, Glyma.15G154900, Glyma.04G099900, Glyma.15G247800, Glyma.15G179300, Glyma.03G192000, Glyma.02G093600,
Glyma.19G195600, Glyma.12G110000, Glyma.09G237400, Glyma.14G064900, Glyma.12G181700, Glyma.12G232000, Glyma.06G133700, Glyma.04G057100, Glyma.12G030000, Glyma.06G089600, Glyma.14G150600, Glyma.20G048200, Glyma.08G158900, Glyma.12G231900, Glyma.09G156400, Glyma.06G241500, Glyma.06G295500, Glyma.20G155800, Glyma.11G076600, Glyma.16G009000, Glyma.01G054400, Glyma.10G268500, Glyma.13G367300, Glyma.06G023300, Glyma.20G188600,
Glyma.10G297000, Glyma.20G078900, Glyma.12G101800, Glyma.14G092200, Glyma.10G134700, Glyma.20G042200, Glyma.03G197700, Glyma.07G242600, Glyma.08G082400, Glyma.04G023400, Glyma.06G083000, Glyma.17G182300, Glyma.06G059800, Glyma.04G166500, Glyma.14G044900, Glyma.06G145400, Glyma.05G171700, Glyma.08G174700, Glyma.11G232800, Glyma.10G175700, Glyma.17G031600, Glyma.17G208900, Glyma.12G165100, Glyma.04G038700, Glyma.14G056200,
Glyma.10G016100, Glyma.08G330400, Glyma.02G015300, Glyma.09G073700, Glyma.03G218600, Glyma.02G060200, Glyma.14G138900, Glyma.06G302300, Glyma.16G003400, Glyma.16G141500, Glyma.08G250700, Glyma.04G220500, Glyma.09G227300, Glyma.15G045300, Glyma.02G119100, Glyma.01G082900, Glyma.13G220500, Glyma.06G124800, Glyma.04G021500, Glyma.09G111200, Glyma.04G128900, Glyma.09G110800, Glyma.09G229500, Glyma.11G048500
